EMBL GEMs Methylomicrobium buryatense 5G, a genome-scale metabolic model of Methylomicrobium buryatense 5G: subsystems with one or two reactions
The model file names no subsystems; reactions are grouped by the subsystem or pathway that their identifiers have in BiGG, VMH, KEGG or MetaCyc, so a group may be only a fragment of its pathway.

1 2 Propanediol Catabolism
- (R)-Propane-1,2-diol -> H2O + Propanal in the cytosol. R Propane 1 2 diol dehydratase, no gene assigned.
- CoA + NAD+ + Propanal <-> H+ + NADH + Propanoyl-CoA in the cytosol. Methylmalonate-semialdehyde dehydrogenase (propanol) (EC 1.2.1.87), no gene assigned.

Aminosugars metabolism
- N-Acetyl-D-glucosamine 6-phosphate <-> N-Acetyl-D-glucosamine 1-phosphate in the cytosol. Phosphoacetylglucosamine mutase (EC 5.4.2.3), no gene assigned.

Nucleotides and nucleic acids
- ATP + Deoxycytidine -> ADP + DCMP + H+ in the cytosol. Deoxycytidine kinase (EC 2.7.1.145, 2.7.1.213, 2.7.1.74), no gene assigned.

Purine synthesis
- Adenosine + GTP -> AMP + GDP + H+ in the cytosol. Adenosine kinase, encoded by WP_026130063.1.
- Adenosine + DGTP -> AMP + DGDP + H+ in the cytosol. Adenosine kinase, encoded by WP_026130063.1.

Coenzymes and prosthetic groups
- 5-amino-1-(5-phospho-D-ribosyl)imidazole + H2O -> 4-Amino-5-hydroxymethyl-2-methylpyrimidine + Glycolaldehyde + 0.5 O2 + Phosphate in the cytosol. 4 amino 5 hydroxymethyl 2 methylpyrimidine synthetase, no gene assigned.

IMP Biosynthesis
- 5-amino-1-(5-phospho-D-ribosyl)imidazole + CO2 <-> 5-amino-1-(5-phospho-D-ribosyl)imidazole-4-carboxylate + H+ in the cytosol. Phosphoribosylaminoimidazole carboxylase (EC 4.1.1.21), encoded by WP_017840334.1 and WP_017840335.1.

Stickland Reaction
- 2-Oxoglutarate + D-Alanine <-> D-Glutamate + Pyruvate in the cytosol. D-alanine transaminase (EC 2.6.1.21), encoded by WP_017840792.1.

Glycerolipid metabolism
- D-Glyceraldehyde + H+ + NADPH -> Glycerol + NADP+ in the cytosol. Alcohol dehydrogenase  glycerol  NADP (EC 1.1.1.72), encoded by WP_017841968.1.

Sulfur metabolism
- Adenosine 5'-phosphosulfate + Reduced thioredoxin -> AMP + 2 H+ + Sulfite + Oxidized thioredoxin in the cytosol. Adenosine 5'-phosphosulfate reductase; (EC 1.8.4.10), encoded by WP_017840151.1.
- 5 H+ + 3 NADPH + Sulfite -> 3 H2O + Hydrogen sulfide + 3 NADP+ in the cytosol. Sulfite reductase (NADPH2) (EC 1.8.1.2), encoded by WP_017840694.1 and WP_017841136.1.

Cellulose Metabolism
- 2 H2O + Cellulose (n=6 repeating units) -> 3 Cellobiose in the cytosol. Celluase, no gene assigned.
- Phosphate + Cellobiose <-> D-Glucose 1-phosphate + D-Glucose in the cytosol. Cellobiose phosphorylase (EC 2.4.1.20), encoded by WP_017838814.1.

Transport, ABC system
- ATP [cytosol] + H2O [cytosol] + Choline sulfate [periplasm] -> ADP [cytosol] + H+ [cytosol] + Phosphate [cytosol] + Choline sulfate [cytosol]. Choline sulfate ABC transporter, no gene assigned.

Alternate Carbon and Nitrogen source, Amines and Polyamines Metabolism
- H2O + Choline sulfate -> Choline + H+ + Sulfate in the cytosol. CHOLINE-SULFATASE-RXN (EC 3.1.6.6), encoded by WP_017840217.1.

Membrane bioenergetics
- 2 H+ [cytosol] + 0.5 O2 [cytosol] + Menaquinol 7 [cytosol] -> H2O [cytosol] + 2 H+ [extracellular space] + Menaquinone 7 [cytosol]. Menaquinol oxidase  71 protons, no gene assigned.
- H+ + NADH + Menaquinone 7 -> NAD+ + Menaquinol 7 in the cytosol. NADH dehydrogenase  Menaquinone 7  no proton, encoded by WP_017841034.1.

Other Amino Acid Metabolism
- D-Alanine + H2O + O2 -> Hydrogen peroxide + Ammonium + Pyruvate in the cytosol. D amino acid oxidase (EC 1.4.3.3), encoded by WP_017841858.1.
- L-Alanine + Reduced glutathione -> Cys-Gly + 5 L Glutamyl L alanine in the cytosol. G glutamyltransferase (EC 2.3.2.2), encoded by WP_014149333.1.

Pyrimidine metabolism
- CTP + H+ + H2O -> Ammonium + UTP in the cytosol. DCTP deaminase (EC 3.5.4.13), encoded by WP_017841765.1.

Purine metabolism
- ATP + Deoxyguanosine -> ADP + DGMP + H+ in the cytosol. Deoxyguanosine kinase (EC 2.7.1.113, 2.7.1.145, 2.7.1.74), no gene assigned.

Riboflavin metabolism
- GTP + 3 H2O -> Formate + 2 H+ + Diphosphate + 2 5 Diamino 6 hydroxy 4 5 phosphoribosylamino pyrimidine in the cytosol. GTP cyclohydrolase II, encoded by WP_017840511.1 or WP_017840821.1 or WP_083877788.1.
- H+ + H2O + 2 5 Diamino 6 hydroxy 4 5 phosphoribosylamino pyrimidine -> 5-Amino-6-(5'-phosphoribosylamino)uracil + Ammonium in the cytosol. Diaminohydroxyphosphoribosylaminopyrimidine deaminase, encoded by WP_017840513.1.

Pyrimidine catabolism
- 5,6-dihydrouracil + NADP+ <-> H+ + NADPH + Uracil in the cytosol. Dihydrouracil dehydrogenase (NADP) (EC 1.3.1.2), encoded by WP_040575269.1.

Fructose and mannose metabolism
- D-Fructose 1-phosphate <-> Dihydroxyacetone phosphate + D-Glyceraldehyde in the cytosol. D Fructose 1 phosphate D glyceraldehyde 3 phosphate lyase (EC 4.1.2.13), encoded by WP_026130284.1.
- GTP + H+ + D-Mannose 1-phosphate -> GDP-D-mannose + Diphosphate in the cytosol. Mannose 1 phosphate guanylyltransferase (EC 2.7.7.13), encoded by WP_017842100.1.

Methane metabolism
- Formate + NAD+ -> CO2 + NADH in the cytosol. Formate dehydrogenase (EC 1.2.1.2), encoded by WP_014146724.1 and WP_017841204.1 and WP_017841205.1 and WP_017841206.1.

Wood Ljungadhl Pathway
- CO2 + H+ + Ferredoxin (reduced form 4:2) -> Formate + Ferredoxin (oxidized form 4:2) in the cytosol. Formate Dehydrogenase(Ferredoxin dependent), encoded by WP_017839363.1.

Membrane Metabolism
- 5 L Glutamyl L alanine -> L-Alanine + 5-Oxoproline in the cytosol. GGLUCT2, no gene assigned.

Glyoxylate Metabolism
- 2 Glyoxylate + H+ -> 2-Hydroxy-3-oxopropanoate + CO2 in the cytosol. Glyoxalate carboligase (EC 4.1.1.47), no gene assigned.
- Glyoxylate + H+ + NADH -> Glycolate + NAD+ in the cytosol. Glycolate dehydrogenase (NAD) (EC 1.1.1.79), encoded by WP_017840631.1.

Calvin cycle/Pentose phosphate pathway
- (R)-S-Lactoylglutathione <-> Reduced glutathione + Methylglyoxal in the cytosol. Glyoxalase I; Ni-dependent (EC 4.4.1.5), encoded by WP_017839616.1.

Butanoate metabolism
- CO2 + H2O <-> H+ + Bicarbonate in the cytosol. HCO3 equilibration reaction (EC 4.2.1.1), encoded by WP_017839787.1 or WP_017840987.1 or WP_017842027.1 (can also be spontaneous).

Citrate cycle (TCA cycle)
- Isocitrate + NAD+ <-> 2-Oxoglutarate + CO2 + NADH in the cytosol. Isocitrate dehydrogenase (NAD) (EC 1.1.1.41), encoded by WP_017840353.1.

Central Metabolism
- Myo-Inositol + NAD+ -> H+ + NADH + 2-Inosose in the cytosol. Inositol 2-dehydrogenase (EC 1.1.1.18), no gene assigned.
- ATP + Phosphate + Pyruvate -> AMP + H+ + Phosphoenolpyruvate + Diphosphate in the cytosol. Pyruvate,phosphate dikinase. (EC 2.7.9.1), encoded by WP_017840279.1.

Anaplerotic Pathway
- Menaquinol 8 + 2 Pyruvate + Dihydrolipoyl carrier protein LarG <-> 2 D-Lactate + Menaquinone 8 + Lipoyl carrier protein LarG in the cytosol. Lactate dehydrogenase, no gene assigned.

Glycine, serine and threonine metabolism
- NAD+ + Dihydrolipoyl carrier protein LarG -> H+ + NADH + Lipoyl carrier protein LarG in the cytosol. Dihydrolipoamide dehydrogenase, no gene assigned.
- L-Serine -> H+ + Pyruvate + Ammonia in the cytosol. SER AL (EC 4.3.1.19), encoded by WP_017842218.1.

Polyprenyl Metabolism
- 2-C-methyl-D-erythritol 2,4-cyclodiphosphate + H+ -> 1-hydroxy-2-methyl-2-(E)-butenyl 4-diphosphate + H2O in the cytosol. 2C-methyl-D-erythritol 2,4 cyclodiphosphate dehydratase, encoded by WP_017840276.1.

Photosynthesis
- H+ + NADPH + 0.5 O2 -> H2O + NADP+ in the cytosol. Mehler reaction (EC 1.6.3.2), encoded by WP_017842040.1.

Inositol phosphate metabolism
- D-Glucose 6-phosphate -> 1D-myo-Inositol 1-phosphate in the cytosol. Myo Inositol 1 phosphate synthase (EC 5.5.1.4), no gene assigned.

Nicotinate and nicotinamide metabolism
- H+ + Nicotinate + 5-Phospho-alpha-D-ribose 1-diphosphate -> Nicotinate D-ribonucleotide + Diphosphate in the cytosol. NAPRTase (EC 2.4.2.11), encoded by WP_017841046.1.

Other
- H+ + Ammonia <-> Ammonium in the cytosol. Ammomnium proton dissociation, spontaneous (no gene).

Biomass and maintenance functions
- ATP + H2O -> ADP + H+ + Phosphate in the cytosol. Nucleoside-triphosphatase (ATP) (EC 3.6.4.9), encoded by WP_017839358.1 or WP_017840849.1 or WP_017842486.1 or WP_083877638.1.
- ATP + H2O -> ADP + H+ + Phosphate in the cytosol. ATP maintenance requirement (EC 3.6.1.15, 3.6.1.3, 3.6.1.5), spontaneous (no gene).

Nitrite metabolism
- Nitrate + Reduced thioredoxin -> H2O + Nitrite + Oxidized thioredoxin in the cytosol. NTRARz, encoded by WP_017841558.1.

Gluconeogenesis
- H+ + Pyruvate + Lipoamide -> CO2 + S-Acetyldihydrolipoamide in the cytosol. Pyruvate dehydrogenase (lipoamide) (EC 1.2.4.1), encoded by WP_017840340.1.
- CoA + S-Acetyldihydrolipoamide <-> Acetyl-CoA + Dihydrolipoamide in the cytosol. Pyruvate dehydrogenase (dihydrolipoamide) reversible (EC 2.3.1.12), encoded by WP_017840341.1.

Respiration
- ATP + Diphosphate -> ADP + Inorganic triphosphate in the cytosol. Polyphosphate kinase, encoded by WP_017839218.1 or WP_017839625.1 or WP_017840049.1.
- ATP + Phosphate -> ADP + Diphosphate in the cytosol. Polyphosphate kinase, encoded by WP_017839625.1 or WP_017840049.1.

Pyridoxine Metabolism
- 2 Hydrogen peroxide + Pyridoxamine -> 2 H2O + Ammonium + 0.5 O2 + Pyridoxal in the cytosol. Pyridoxal oxidase (EC 1.4.3.5), no gene assigned.

Pentose and glucuronate interconversions
- ATP + D-Ribulose -> ADP + H+ + D-Ribulose 5-phosphate in the cytosol. RBK Dr (EC 2.7.1.16, 2.7.1.47), no gene assigned.

Nucleotides
- ATP + H+ + Sulfate -> Adenosine 5'-phosphosulfate + Diphosphate in the cytosol. Sulfate adenylyltransferase (EC 2.7.7.4), encoded by WP_014149295.1 and WP_017840024.1.

Glycogen and sucrose metabolism
- D-Fructose 6-phosphate + UDPglucose -> H+ + Sucrose 6-phosphate + UDP in the cytosol. Sucrose phosphate synthase (EC 2.4.1.14), encoded by WP_017840914.1.
- H2O + Sucrose 6-phosphate -> Phosphate + Sucrose in the cytosol. Sucrose-phosphate phosphatase (EC 3.1.3.24), encoded by WP_017840913.1.

Alanine, aspartate and glutamate metabolism
- Pyruvate + L-Serine <-> L-Alanine + Hydroxypyruvate in the cytosol. Serine-pyruvate aminotransferase (EC 2.6.1.51), encoded by WP_017840623.1.

Phosphate and sulfur
- 4 H+ + 3 NADPH + Sulfite -> 3 H2O + Hydrogen sulfide + 3 NADP+ in the cytosol. Sulfite reductase  NADPH2 (EC 1.8.1.2), encoded by WP_017841724.1 or WP_017841725.1.

Cofactor and Prosthetic Group Metabolism
- Hydrogen peroxide + Reduced thioredoxin -> 2 H2O + Oxidized thioredoxin in the cytosol. Hydrogen peroxide reductase (thioredoxin) (EC 1.11.1.16), encoded by (WP_017839154.1 and WP_017842593.1) or (WP_017842593.1 and WP_026130264.1).

Tryptophan metabolism
- 2-Oxoglutarate + L-Tryptophan <-> L-Glutamate + Indolepyruvate in the cytosol. Tryptophan transaminase (EC 2.6.1.27), encoded by WP_017838705.1.

UREA CYCLE
- 2 H+ + H2O + Urea -> CO2 + 2 Ammonium in the cytosol. Urease (EC 3.5.1.5), encoded by (WP_014148249.1 and WP_017838741.1 and WP_017838742.1) or (WP_014148249.1 and WP_017838740.1 and WP_017838741.1 and WP_017838742.1 and WP_017838743.1 and WP_017838744.1 and WP_017838745.1).